Aminosugar metabolism in Staphylococcus lentus ERR2221130
Subsystem of AGORA2 Staphylococcus lentus ERR2221130, a genome-scale metabolic model of Staphylococcus lentus ERR2221130, version 2.01. It holds 13 reactions and 15 genes.

- N-acetylneuraminate => N-acetyl-D-mannosamine + Pyruvate in the cytosol. N-Acetylneuraminate lyase (EC 4.1.3.3), encoded by ERR2221130.contigs.RAST.CDS.250. Rhea 23299; KEGG R01811; MetaNetX MNXR95296.
- N-acetyl-D-mannosamine + ATP => N-acetyl-D-mannosamine 6-phosphate(2-) + ADP + H+ in the cytosol. N-Acetyl-D-Mannosamine Kinase (EC 2.7.1.60), encoded by ERR2221130.contigs.RAST.CDS.253. Rhea 25256; KEGG R02705; MetaNetX MNXR95805.
- N-acetyl-D-mannosamine 6-phosphate(2-) <=> N-acetyl-D-glucosamine 6-phosphate(2-) in the cytosol. N-acetylmannosamine 6-phosphate epimerase (EC 5.1.3.9), encoded by ERR2221130.contigs.RAST.CDS.665. MetaNetX MNXR81674.
- N-acetyl-D-glucosamine 6-phosphate(2-) + H2O => Acetate + D-Glucosamine 6-phosphate in the cytosol. N-Acetylglucosamine-6-Phosphate Deacetylase (EC 3.5.1.25), encoded by ERR2221130.contigs.RAST.CDS.1964. Rhea 22939; KEGG R02059; MetaNetX MNXR95528.
- D-Glucosamine 6-phosphate + H2O => D-Fructose 6-phosphate + Ammonium in the cytosol. Glucosamine-6-Phosphate Deaminase (EC 3.5.99.6), encoded by ERR2221130.contigs.RAST.CDS.664. Rhea 12175; KEGG R00765; MetaNetX MNXR99905.
- D-Fructose 6-phosphate + L-glutamine => D-Glucosamine 6-phosphate + L-glutamate in the cytosol. Glutamine-Fructose-6-Phosphate Transaminase (EC 2.6.1.16), encoded by ERR2221130.contigs.RAST.CDS.376. MetaNetX MNXR100107.
- H2O + UDP-N-acetyl-alpha-D-glucosamine(2-) <=> N-acetyl-D-mannosamine + H+ + UDP in the cytosol. UDP-N-acetyl-D-glucosamine 2-epimerase (Hydrolysis) (EC 3.2.1.183, 5.1.3.14, 5.1.3.7), encoded by ERR2221130.contigs.RAST.CDS.1897. KEGG R00414; MetaNetX MNXR105025.
- N-Acetyl-D-glucosamine 1-phosphate + H+ + UTP => Diphosphate + UDP-N-acetyl-alpha-D-glucosamine(2-) in the cytosol. UDP-N-Acetylglucosamine Diphosphorylase (EC 2.7.7.23), encoded by (ERR2221130.contigs.RAST.CDS.303 and ERR2221130.contigs.RAST.CDS.303) or ERR2221130.contigs.RAST.CDS.1135. MetaNetX MNXR105033.
- UDP-N-acetyl-alpha-D-glucosamine(2-) <=> UDP-N-acetyl-D-mannosamine in the cytosol. UDP-N-acetylglucosamine 2-epimerase (EC 5.1.3.14), encoded by ERR2221130.contigs.RAST.CDS.1897. MetaNetX MNXR55976.
- UDP-N-acetyl-D-mannosamine + Undecaprenyl diphospho N-acetyl-glucosamine <=> N-Acetyl-beta-D-mannosaminyl-1,4-N-acetyl-D- glucosaminyldiphosphoundecaprenol + H+ + UDP in the cytosol. beta-1,4-N-acetylmannosaminyltransferase (EC 2.4.1.187), encoded by ERR2221130.contigs.RAST.CDS.1703. MetaNetX MNXR71097.
- H2O + 2 NAD+ + UDP-N-acetyl-D-mannosamine => 3 H+ + 2 NADH + UDP-N-acetyl-D-mannosaminouronate in the cytosol. UDP-N-acetyl-D-mannosamine oxidoreductase (EC 1.1.1.336), encoded by ERR2221130.contigs.RAST.CDS.624. MetaNetX MNXR55975.
- UDP-N-acetyl-alpha-D-glucosamine(2-) <=> UDP-N-acetyl-D-galactosamine(2-) in the cytosol. UDP-N-Acetylglucosamine 4-Epimerase (EC 5.1.3.7), encoded by ERR2221130.contigs.RAST.CDS.61 or ERR2221130.contigs.RAST.CDS.2185. MetaNetX MNXR55978.
- Phosphoenolpyruvate + UDP-N-acetyl-alpha-D-glucosamine(2-) <=> phosphate + UDP-N-acetyl-3-O-(1-carboxyvinyl)-D-glucosamine in the cytosol. UDP-N-acetylglucosamine 1-carboxyvinyltransferase (EC 2.5.1.7), encoded by ERR2221130.contigs.RAST.CDS.1886 or ERR2221130.contigs.RAST.CDS.1911. MetaNetX MNXR55980.